Carbapenem biosynthesis in Cryptococcus neoformans
Subsystem of Cryptococcus neoformans var. grubii H99 (sysyboom/iCNG99), a genome-scale metabolic model of Cryptococcus neoformans. It holds 6 reactions and 4 genes.

1. ATP:L-glutamate 5-phosphotransferase (R00239_c), EC 2.7.2.11
   L-Glutamate + ATP => L-Glutamyl 5-phosphate + ADP  (cytoplasm)
   Genes: CNAG_04990 or CNAG_05386
   Note: homology;annotation

2. L-glutamate-5-semialdehyde:NADP+ 5-oxidoreductase (phosphorylating) (R03313_c), EC 1.2.1.41
   NADPH + L-Glutamyl 5-phosphate + H+ => Orthophosphate + NADP+ + L-Glutamate 5-semialdehyde  (cytoplasm)
   Genes: CNAG_04990
   Note: homology;annotation

3. L-Glutamate5-semialdehyde<=>(S)-1-Pyrroline-5-carboxylate+H2O (R03314_c)
   L-Glutamate 5-semialdehyde <=> H2O + H+ + (S)-1-Pyrroline-5-carboxylate  (cytoplasm)
   Note: biomassgapfill

4. CoA nucleotidohydrolase (R10747_c), EC 3.6.1.-
   H2O + CoA => Pantetheine 4'-phosphate + 2 H+ + Adenosine 3',5'-bisphosphate  (cytoplasm)
   Genes: CNAG_04732 or CNAG_04731
   Note: homology;annotation

5. CoA nucleotidohydrolase (R10747_n), EC 3.6.1.-
   H2O + CoA => Pantetheine 4'-phosphate + 2 H+ + Adenosine 3',5'-bisphosphate  (nucleus)
   Genes: CNAG_04732 or CNAG_04731
   Note: homology;annotation

6. CoA nucleotidohydrolase (R10747_p), EC 3.6.1.-
   H2O + CoA => Pantetheine 4'-phosphate + 2 H+ + Adenosine 3',5'-bisphosphate  (peroxisome)
   Genes: CNAG_04732 or CNAG_04731
   Note: homology;annotation

Genes: CNAG_04990, CNAG_05386, CNAG_04732, CNAG_04731